UMP biosynthesis via salvage pathway in Caproicibacterium amylolyticum

Class: Pyrimidine metabolism. Proteins placed by automatic annotation (unreviewed entries).

Sub-pathway: UMP from uracil
Step 1 of 1: uracil phosphoribosyltransferase (EC 2.4.2.9). Genes: upp (H6X83_09060, A0A7G9WEJ2)
  UMP + diphosphate = 5-phospho-alpha-D-ribose 1-diphosphate + uracil [RHEA:13017]

Sub-pathway: UMP from uridine
Step 1 of 1: uridine/cytidine kinase (EC 2.7.1.48). Genes: udk (H6X83_11125, A0A7G9WFL9)
  cytidine + ATP = CMP + ADP + H(+) [RHEA:24674]
  uridine + ATP = UMP + ADP + H(+) [RHEA:16825]
